MapMan bin: Protein modification > phosphorylation > TKL protein kinase superfamily > protein kinase (LRR-I)
Species: Manihot esculenta
Database: MapMan bin assignment (MapMan store resource 540)
Identifier: 18.4.1.1
Parent bin: Protein modification > phosphorylation > TKL protein kinase superfamily

Genes assigned to this bin (8):
- LOC110601681 (calcium/calmodulin-regulated receptor-like kinase 1)
- LOC110609558 (calcium/calmodulin-regulated receptor-like kinase 2)
- LOC110612125 (calcium/calmodulin-regulated receptor-like kinase 1)
- LOC110621318 (probable LRR receptor-like serine/threonine-protein kinase At1g67720)
- LOC110622800 (probable LRR receptor-like serine/threonine-protein kinase At1g67720)
- LOC110627447 (nodulation receptor kinase)
- LOC110628185 (probable LRR receptor-like serine/threonine-protein kinase At1g67720)
- LOC122721322 (probable LRR receptor-like serine/threonine-protein kinase At5g48740)
